# Fatty acid biosynthesis - Rhodovulum sulfidophilum
KEGG pathway rsu00061
Organism: Rhodovulum sulfidophilum (Prokaryotes > Bacteria > Alphaproteobacteria > Rhodovulum)
The steps and any description are KEGG's general ones. This genome's genes are matched to them by orthology.
Class: Metabolism > Lipid metabolism

[Fatty acid biosynthesis, elongation (module M00083, complete in this genome)]
1) Acetyl-[acyl-carrier protein] + Malonyl-[acyl-carrier protein] => Acetoacetyl-[acp]. Acetyl-[acyl-carrier protein] + Malonyl-[acyl-carrier protein] <=> Acetoacetyl-[acp] + CO2 + Acyl-carrier protein (R04355, EC 2.3.1.179, 2.3.1.41). Catalysed by 3-oxoacyl-[acyl-carrier-protein] synthase I: fabB (NHU_01051); 3-oxoacyl-[acyl-carrier-protein] synthase II: NHU_02929.
2) Acetoacetyl-[acp] <=> (3R)-3-Hydroxybutanoyl-[acyl-carrier protein]. (3R)-3-Hydroxybutanoyl-[acyl-carrier protein] + NADP+ <=> Acetoacetyl-[acp] + NADPH + H+ (R04533, EC 1.1.1.100). Catalysed by 3-oxoacyl-[acyl-carrier protein] reductase: NHU_01371, fabG (NHU_02322), NHU_04399, fabG (NHU_04405).
3) (3R)-3-Hydroxybutanoyl-[acyl-carrier protein] <=> But-2-enoyl-[acyl-carrier protein]. (3R)-3-Hydroxybutanoyl-[acyl-carrier protein] <=> But-2-enoyl-[acyl-carrier protein] + H2O (R04428, EC 4.2.1.59). Catalysed by 3-hydroxyacyl-[acyl-carrier protein] dehydratase / trans-2-decenoyl-[acyl-carrier protein] isomerase: NHU_01052; 3-hydroxyacyl-[acyl-carrier-protein] dehydratase: fabZ (NHU_02084).
4) But-2-enoyl-[acyl-carrier protein] <=> Butyryl-[acp]. Butyryl-[acp] + NAD+ <=> But-2-enoyl-[acyl-carrier protein] + NADH + H+ (R04429, EC 1.3.1.9). Catalysed by enoyl-[acyl-carrier protein] reductase I: NHU_01050, fabI2 (NHU_02694), fabI (NHU_02772). Alternatively: Butyryl-[acp] + NADP+ <=> But-2-enoyl-[acyl-carrier protein] + NADPH + H+ (R04430, EC 1.3.1.10). Catalysed by enoyl-[acyl-carrier protein] reductase I: NHU_01050, fabI2, fabI.
5) Butyryl-[acp] + Malonyl-[acyl-carrier protein] => 3-Oxohexanoyl-[acp]. Butyryl-[acp] + Malonyl-[acyl-carrier protein] <=> 3-Oxohexanoyl-[acp] + CO2 + Acyl-carrier protein (R04952, EC 2.3.1.179, 2.3.1.41). Catalysed by 3-oxoacyl-[acyl-carrier-protein] synthase I: fabB; 3-oxoacyl-[acyl-carrier-protein] synthase II: NHU_02929.
6) 3-Oxohexanoyl-[acp] <=> (3R)-3-Hydroxyhexanoyl-[acyl-carrier protein]. (3R)-3-Hydroxyhexanoyl-[acyl-carrier protein] + NADP+ <=> 3-Oxohexanoyl-[acp] + NADPH + H+ (R04953, EC 1.1.1.100). Catalysed by 3-oxoacyl-[acyl-carrier protein] reductase: NHU_01371, fabG, NHU_04399.
7) (3R)-3-Hydroxyhexanoyl-[acyl-carrier protein] <=> trans-Hex-2-enoyl-[acp]. (3R)-3-Hydroxyhexanoyl-[acyl-carrier protein] <=> trans-Hex-2-enoyl-[acp] + H2O (R04954, EC 4.2.1.59). Catalysed by 3-hydroxyacyl-[acyl-carrier protein] dehydratase / trans-2-decenoyl-[acyl-carrier protein] isomerase: NHU_01052; 3-hydroxyacyl-[acyl-carrier-protein] dehydratase: fabZ.
8) trans-Hex-2-enoyl-[acp] <=> Hexanoyl-[acp]. Hexanoyl-[acp] + NAD+ <=> trans-Hex-2-enoyl-[acp] + NADH + H+ (R04955, EC 1.3.1.9). Catalysed by enoyl-[acyl-carrier protein] reductase I: NHU_01050, fabI2, fabI. Alternatively: Hexanoyl-[acp] + NADP+ <=> trans-Hex-2-enoyl-[acp] + NADPH + H+ (R04956, EC 1.3.1.10). Catalysed by enoyl-[acyl-carrier protein] reductase I: NHU_01050, fabI2, fabI.
9) Hexanoyl-[acp] + Malonyl-[acyl-carrier protein] => 3-Oxooctanoyl-[acp]. Hexanoyl-[acp] + Malonyl-[acyl-carrier protein] <=> 3-Oxooctanoyl-[acp] + CO2 + Acyl-carrier protein (R04957, EC 2.3.1.179, 2.3.1.41). Catalysed by 3-oxoacyl-[acyl-carrier-protein] synthase I: fabB; 3-oxoacyl-[acyl-carrier-protein] synthase II: NHU_02929.
10) 3-Oxooctanoyl-[acp] <=> (3R)-3-Hydroxyoctanoyl-[acyl-carrier protein]. (3R)-3-Hydroxyoctanoyl-[acyl-carrier protein] + NADP+ <=> 3-Oxooctanoyl-[acp] + NADPH + H+ (R04536, EC 1.1.1.100). Catalysed by 3-oxoacyl-[acyl-carrier protein] reductase: NHU_01371, fabG, NHU_04399.
11) (3R)-3-Hydroxyoctanoyl-[acyl-carrier protein] <=> trans-Oct-2-enoyl-[acp]. (3R)-3-Hydroxyoctanoyl-[acyl-carrier protein] <=> trans-Oct-2-enoyl-[acp] + H2O (R04537, EC 4.2.1.59). Catalysed by 3-hydroxyacyl-[acyl-carrier protein] dehydratase / trans-2-decenoyl-[acyl-carrier protein] isomerase: NHU_01052; 3-hydroxyacyl-[acyl-carrier-protein] dehydratase: fabZ.
12) trans-Oct-2-enoyl-[acp] <=> Octanoyl-[acp]. Octanoyl-[acp] + NAD+ <=> trans-Oct-2-enoyl-[acp] + NADH + H+ (R04958, EC 1.3.1.9). Catalysed by enoyl-[acyl-carrier protein] reductase I: NHU_01050, fabI2, fabI. Alternatively: Octanoyl-[acp] + NADP+ <=> trans-Oct-2-enoyl-[acp] + NADPH + H+ (R04959, EC 1.3.1.10). Catalysed by enoyl-[acyl-carrier protein] reductase I: NHU_01050, fabI2, fabI.
13) Octanoyl-[acp] + Malonyl-[acyl-carrier protein] => 3-Oxodecanoyl-[acp]. Octanoyl-[acp] + Malonyl-[acyl-carrier protein] <=> 3-Oxodecanoyl-[acp] + CO2 + Acyl-carrier protein (R04960, EC 2.3.1.179, 2.3.1.41). Catalysed by 3-oxoacyl-[acyl-carrier-protein] synthase I: fabB; 3-oxoacyl-[acyl-carrier-protein] synthase II: NHU_02929.
14) 3-Oxodecanoyl-[acp] <=> (3R)-3-Hydroxydecanoyl-[acyl-carrier protein]. (3R)-3-Hydroxydecanoyl-[acyl-carrier protein] + NADP+ <=> 3-Oxodecanoyl-[acp] + NADPH (R04534, EC 1.1.1.100). Catalysed by 3-oxoacyl-[acyl-carrier protein] reductase: NHU_01371, fabG, NHU_04399.
15) (3R)-3-Hydroxydecanoyl-[acyl-carrier protein] <=> trans-Dec-2-enoyl-[acp]. (3R)-3-Hydroxydecanoyl-[acyl-carrier protein] <=> trans-Dec-2-enoyl-[acp] + H2O (R04535, EC 4.2.1.59). Catalysed by 3-hydroxyacyl-[acyl-carrier protein] dehydratase / trans-2-decenoyl-[acyl-carrier protein] isomerase: NHU_01052; 3-hydroxyacyl-[acyl-carrier-protein] dehydratase: fabZ.
16) trans-Dec-2-enoyl-[acp] <=> Decanoyl-[acp]. Decanoyl-[acp] + NAD+ <=> trans-Dec-2-enoyl-[acp] + NADH + H+ (R04961, EC 1.3.1.9). Catalysed by enoyl-[acyl-carrier protein] reductase I: NHU_01050, fabI2, fabI. Alternatively: Decanoyl-[acp] + NADP+ <=> trans-Dec-2-enoyl-[acp] + NADPH + H+ (R04962, EC 1.3.1.10). Catalysed by enoyl-[acyl-carrier protein] reductase I: NHU_01050, fabI2, fabI.
17) Decanoyl-[acp] + Malonyl-[acyl-carrier protein] => 3-Oxododecanoyl-[acp]. Decanoyl-[acp] + Malonyl-[acyl-carrier protein] <=> 3-Oxododecanoyl-[acp] + CO2 + Acyl-carrier protein (R04963, EC 2.3.1.179, 2.3.1.41). Catalysed by 3-oxoacyl-[acyl-carrier-protein] synthase I: fabB; 3-oxoacyl-[acyl-carrier-protein] synthase II: NHU_02929.
18) 3-Oxododecanoyl-[acp] <=> (3R)-3-Hydroxydodecanoyl-[acyl-carrier protein]. (3R)-3-Hydroxydodecanoyl-[acyl-carrier protein] + NADP+ <=> 3-Oxododecanoyl-[acp] + NADPH + H+ (R04964, EC 1.1.1.100). Catalysed by 3-oxoacyl-[acyl-carrier protein] reductase: NHU_01371, fabG, NHU_04399.
19) (3R)-3-Hydroxydodecanoyl-[acyl-carrier protein] <=> trans-Dodec-2-enoyl-[acp]. (3R)-3-Hydroxydodecanoyl-[acyl-carrier protein] <=> trans-Dodec-2-enoyl-[acp] + H2O (R04965, EC 4.2.1.59). Catalysed by 3-hydroxyacyl-[acyl-carrier protein] dehydratase / trans-2-decenoyl-[acyl-carrier protein] isomerase: NHU_01052; 3-hydroxyacyl-[acyl-carrier-protein] dehydratase: fabZ.
20) trans-Dodec-2-enoyl-[acp] <=> Dodecanoyl-[acyl-carrier protein]. Dodecanoyl-[acyl-carrier protein] + NAD+ <=> trans-Dodec-2-enoyl-[acp] + NADH + H+ (R04724, EC 1.3.1.9). Catalysed by enoyl-[acyl-carrier protein] reductase I: NHU_01050, fabI2, fabI. Alternatively: Dodecanoyl-[acyl-carrier protein] + NADP+ <=> trans-Dodec-2-enoyl-[acp] + NADPH + H+ (R04725, EC 1.3.1.10). Catalysed by enoyl-[acyl-carrier protein] reductase I: NHU_01050, fabI2, fabI.
21) Dodecanoyl-[acyl-carrier protein] + Malonyl-[acyl-carrier protein] => 3-Oxotetradecanoyl-[acp]. Dodecanoyl-[acyl-carrier protein] + Malonyl-[acyl-carrier protein] <=> 3-Oxotetradecanoyl-[acp] + CO2 + Acyl-carrier protein (R04726, EC 2.3.1.179, 2.3.1.41). Catalysed by 3-oxoacyl-[acyl-carrier-protein] synthase I: fabB; 3-oxoacyl-[acyl-carrier-protein] synthase II: NHU_02929.
22) 3-Oxotetradecanoyl-[acp] <=> (3R)-3-Hydroxytetradecanoyl-[acyl-carrier protein]. (3R)-3-Hydroxytetradecanoyl-[acyl-carrier protein] + NADP+ <=> 3-Oxotetradecanoyl-[acp] + NADPH + H+ (R04566, EC 1.1.1.100). Catalysed by 3-oxoacyl-[acyl-carrier protein] reductase: NHU_01371, fabG, NHU_04399.
23) (3R)-3-Hydroxytetradecanoyl-[acyl-carrier protein] <=> trans-Tetradec-2-enoyl-[acp]. (3R)-3-Hydroxytetradecanoyl-[acyl-carrier protein] <=> trans-Tetradec-2-enoyl-[acp] + H2O (R04568, EC 4.2.1.59). Catalysed by 3-hydroxyacyl-[acyl-carrier protein] dehydratase / trans-2-decenoyl-[acyl-carrier protein] isomerase: NHU_01052; 3-hydroxyacyl-[acyl-carrier-protein] dehydratase: fabZ.
24) trans-Tetradec-2-enoyl-[acp] <=> Tetradecanoyl-[acp]. Tetradecanoyl-[acp] + NAD+ <=> trans-Tetradec-2-enoyl-[acp] + NADH + H+ (R04966, EC 1.3.1.9). Catalysed by enoyl-[acyl-carrier protein] reductase I: NHU_01050, fabI2, fabI. Alternatively: Tetradecanoyl-[acp] + NADP+ <=> trans-Tetradec-2-enoyl-[acp] + NADPH + H+ (R04967, EC 1.3.1.10). Catalysed by enoyl-[acyl-carrier protein] reductase I: NHU_01050, fabI2, fabI.
25) Tetradecanoyl-[acp] + Malonyl-[acyl-carrier protein] => 3-Oxohexadecanoyl-[acp]. Tetradecanoyl-[acp] + Malonyl-[acyl-carrier protein] <=> 3-Oxohexadecanoyl-[acp] + CO2 + Acyl-carrier protein (R04968, EC 2.3.1.179, 2.3.1.41). Catalysed by 3-oxoacyl-[acyl-carrier-protein] synthase I: fabB; 3-oxoacyl-[acyl-carrier-protein] synthase II: NHU_02929.
26) 3-Oxohexadecanoyl-[acp] <=> (3R)-3-Hydroxypalmitoyl-[acyl-carrier protein]. (3R)-3-Hydroxypalmitoyl-[acyl-carrier protein] + NADP+ <=> 3-Oxohexadecanoyl-[acp] + NADPH + H+ (R04543, EC 1.1.1.100). Catalysed by 3-oxoacyl-[acyl-carrier protein] reductase: NHU_01371, fabG, NHU_04399.
27) (3R)-3-Hydroxypalmitoyl-[acyl-carrier protein] <=> trans-Hexadec-2-enoyl-[acp]. (3R)-3-Hydroxypalmitoyl-[acyl-carrier protein] <=> trans-Hexadec-2-enoyl-[acp] + H2O (R04544, EC 4.2.1.59). Catalysed by 3-hydroxyacyl-[acyl-carrier protein] dehydratase / trans-2-decenoyl-[acyl-carrier protein] isomerase: NHU_01052; 3-hydroxyacyl-[acyl-carrier-protein] dehydratase: fabZ.
28) trans-Hexadec-2-enoyl-[acp] <=> Hexadecanoyl-[acp]. Hexadecanoyl-[acp] + NAD+ <=> trans-Hexadec-2-enoyl-[acp] + NADH + H+ (R04969, EC 1.3.1.9). Catalysed by enoyl-[acyl-carrier protein] reductase I: NHU_01050, fabI2, fabI. Alternatively: Hexadecanoyl-[acp] + NADP+ <=> trans-Hexadec-2-enoyl-[acp] + NADPH + H+ (R04970, EC 1.3.1.10). Catalysed by enoyl-[acyl-carrier protein] reductase I: NHU_01050, fabI2, fabI.

[Fatty acid biosynthesis, initiation (module M00082, complete in this genome)]
1) Acetyl-CoA <=> Malonyl-CoA. ATP + Acetyl-CoA + HCO3- <=> ADP + Orthophosphate + Malonyl-CoA (R00742, EC 6.4.1.2). Catalysed by acetyl-CoA carboxylase, biotin carboxylase subunit: accC (NHU_03022); acetyl-CoA carboxylase carboxyl transferase subunit alpha: NHU_02806; acetyl-CoA carboxylase carboxyl transferase subunit beta: accD (NHU_03917); acetyl-CoA carboxylase biotin carboxyl carrier protein: accB (NHU_03021).
2) Malonyl-CoA => Malonyl-[acyl-carrier protein]. Malonyl-CoA + Acyl-carrier protein <=> CoA + Malonyl-[acyl-carrier protein] (R01626, EC 2.3.1.39). Catalysed by [acyl-carrier-protein] S-malonyltransferase: NHU_02323.
3) From the substrate of step 1: Acetyl-CoA => Acetyl-[acyl-carrier protein]. Reaction R01624. No gene is listed for this step.
4) Acetyl-[acyl-carrier protein] + Malonyl-[acyl-carrier protein] => Acetoacetyl-[acp]. Reaction R04355 (fabB, NHU_02929), as in step 1 of module M00083.
- Alternative to steps 3-4: Acetyl-CoA + Malonyl-[acyl-carrier protein] => Acetoacetyl-[acp]. Acetyl-CoA + Malonyl-[acyl-carrier protein] <=> Acetoacetyl-[acp] + CoA + CO2 (R10707, EC 2.3.1.180). Catalysed by 3-oxoacyl-[acyl-carrier-protein] synthase III: NHU_01435.

[Further reactions]
- Hexadecanoic acid => Palmitoyl-CoA. ATP + Hexadecanoic acid + CoA <=> AMP + Palmitoyl-CoA + Diphosphate (R01280, EC 6.2.1.3). Catalysed by long-chain-fatty-acid---CoA ligase: NHU_03796.
- Acyl-[acyl-carrier protein] + Malonyl-[acyl-carrier protein] => 3-Oxoacyl-[acyl-carrier protein]. Acyl-[acyl-carrier protein] + Malonyl-[acyl-carrier protein] <=> 3-Oxoacyl-[acyl-carrier protein] + CO2 + Acyl-carrier protein (R02768, EC 2.3.1.179, 2.3.1.41). Catalysed by 3-oxoacyl-[acyl-carrier-protein] synthase I: fabB; 3-oxoacyl-[acyl-carrier-protein] synthase II: NHU_02929.
- 3-Oxoacyl-[acyl-carrier protein] <=> (3R)-3-Hydroxyacyl-[acyl-carrier protein]. (3R)-3-Hydroxyacyl-[acyl-carrier protein] + NADP+ <=> 3-Oxoacyl-[acyl-carrier protein] + NADPH + H+ (R02767, EC 1.1.1.100). Catalysed by 3-oxoacyl-[acyl-carrier protein] reductase: NHU_01371, fabG, NHU_04399.
- (3R)-3-Hydroxyacyl-[acyl-carrier protein] <=> trans-2,3-Dehydroacyl-[acyl-carrier protein]. (3R)-3-Hydroxyacyl-[acyl-carrier protein] <=> trans-2,3-Dehydroacyl-[acyl-carrier protein] + H2O (R10208, EC 4.2.1.59). Catalysed by 3-hydroxyacyl-[acyl-carrier protein] dehydratase / trans-2-decenoyl-[acyl-carrier protein] isomerase: NHU_01052; 3-hydroxyacyl-[acyl-carrier-protein] dehydratase: fabZ.
- trans-2,3-Dehydroacyl-[acyl-carrier protein] <=> Acyl-[acyl-carrier protein]. Acyl-[acyl-carrier protein] + NAD+ <=> trans-2,3-Dehydroacyl-[acyl-carrier protein] + NADH + H+ (R01403, EC 1.3.1.9). Catalysed by enoyl-[acyl-carrier protein] reductase I: NHU_01050, fabI2, fabI.
- trans-2,3-Dehydroacyl-[acyl-carrier protein] <=> Acyl-[acyl-carrier protein]. Acyl-[acyl-carrier protein] + NADP+ <=> trans-2,3-Dehydroacyl-[acyl-carrier protein] + NADPH + H+ (R01404, EC 1.3.1.10). Catalysed by enoyl-[acyl-carrier protein] reductase I: NHU_01050, fabI2, fabI.
- Hexadecanoyl-[acp] + Malonyl-[acyl-carrier protein] => 3-Oxostearoyl-[acp]. Hexadecanoyl-[acp] + Malonyl-[acyl-carrier protein] <=> 3-Oxostearoyl-[acp] + Acyl-carrier protein + CO2 (R07762, EC 2.3.1.179, 2.3.1.41). Catalysed by 3-oxoacyl-[acyl-carrier-protein] synthase I: fabB; 3-oxoacyl-[acyl-carrier-protein] synthase II: NHU_02929.
- 3-Oxostearoyl-[acp] <=> (3R)-3-Hydroxyoctadecanoyl-[acyl-carrier protein]. 3-Oxostearoyl-[acp] + NADPH + H+ <=> (3R)-3-Hydroxyoctadecanoyl-[acyl-carrier protein] + NADP+ (R07763, EC 1.1.1.100). Catalysed by 3-oxoacyl-[acyl-carrier protein] reductase: NHU_01371, fabG, NHU_04399.
- (3R)-3-Hydroxyoctadecanoyl-[acyl-carrier protein] <=> (2E)-Octadecenoyl-[acp]. (3R)-3-Hydroxyoctadecanoyl-[acyl-carrier protein] <=> (2E)-Octadecenoyl-[acp] + H2O (R07764, EC 2.3.1.-, 4.2.1.-). Catalysed by 3-hydroxyacyl-[acyl-carrier-protein] dehydratase: fabZ.
- (2E)-Octadecenoyl-[acp] <=> Octadecanoyl-[acyl-carrier protein]. (2E)-Octadecenoyl-[acp] + NADH + H+ <=> Octadecanoyl-[acyl-carrier protein] + NAD+ (R07765, EC 1.3.1.9). Catalysed by enoyl-[acyl-carrier protein] reductase I: NHU_01050, fabI2, fabI.
- trans-Dec-2-enoyl-[acp] <=> cis-Dec-3-enoyl-[acp] (R07639, EC 5.3.3.14). Catalysed by 3-hydroxyacyl-[acyl-carrier protein] dehydratase / trans-2-decenoyl-[acyl-carrier protein] isomerase: NHU_01052.
- Long-chain fatty acid => Long-chain acyl-CoA. ATP + Long-chain fatty acid + CoA <=> AMP + Diphosphate + Long-chain acyl-CoA (R00390, EC 6.2.1.3). Catalysed by long-chain-fatty-acid---CoA ligase: NHU_03796.

[Other genes on the map]
- NHU_01934: phosphopantetheine-binding [K02078]
- acpP (NHU_02321): acyl carrier protein [K02078]

[Modules complete in this genome]
- beta-Oxidation, acyl-CoA synthesis (M00086)
- Fatty acid biosynthesis, initiation (M00082)
- Fatty acid biosynthesis, elongation (M00083)
